Organism: Arachis ipaensis

Inferred computationally, by protein orthology, from the curated rice pathway; names of forms and residue numbers follow that pathway's proteins.

Steps in order:

1. 8-amino-7-oxononanoate synthase
Inputs: pimeloyl-CoA + L-Ala
Outputs: 7-keto-8-aminopelargonate + CO2 + CoA-SH
Location: cytosol
Enzyme or catalyst: 8-amino-7-oxononanoate synthase, 8-amino-7-oxononanoate synthase activity (EC 2.3.1.47)
Where:
  L-Ala = L-alanine zwitterion
  7-keto-8-aminopelargonate = 8-amino-7-oxononanoic acid
  CoA-SH = coenzyme A(4-)
  8-amino-7-oxononanoate synthase = any of Homologues of aminotransferase (LOC_OS02G56300.1), Homologues of Threonine aldolase, Araip.58Y3G
  Homologues of aminotransferase (LOC_OS02G56300.1) = any of Araip.41W37, Araip.1AP9K
  Homologues of Threonine aldolase = any of Araip.V0W6T, Araip.UB685
Leads to: step 2

2. adenosylmethionine--8-amino-7-oxononanoate aminotransferase
Inputs: 7-keto-8-aminopelargonate + AdoMet
Outputs: S-adenosyl-4-methylthio-2-oxobutanoate + 7,8-diaminopelargonate
Location: cytosol
Enzyme or catalyst: adenosylmethionine--8-amino-7-oxononanoate transaminase, S-adenosyl-L-methionine:8-amino-7-oxononanoate transaminase activity (EC 2.6.1.62)
Where:
  AdoMet = S-adenosyl-L-methionine zwitterion
  S-adenosyl-4-methylthio-2-oxobutanoate = S-adenosyl-4-methylthio-2-oxobutanoic acid
  7,8-diaminopelargonate = 7,8-diaminononanoic acid
  adenosylmethionine--8-amino-7-oxononanoate transaminase = any of Araip.HIG4P, Homologues of aminotransferase (LOC_OS05G39770.1), Homologues of aminotransferase (LOC_OS03G44150), Araip.U7YWR
  Homologues of aminotransferase (LOC_OS05G39770.1) = any of Araip.02P6R, Araip.WEU8D, Araip.JX92W
  Homologues of aminotransferase (LOC_OS03G44150) = any of Araip.0WM4W, Araip.5M6U3

3. biotin synthase
Inputs: a sulfurated sulfur donor + a sulfur donor + dethiobiotin
Outputs: an unsulfurated sulfur acceptor + 9-mercaptodethiobiotin
Location: cytosol
Enzyme or catalyst: Araip.CG0SE, biotin synthase activity (EC 2.8.1.6)
Leads to: step 4

4. biotin synthase
Inputs: 9-mercaptodethiobiotin
Outputs: Btn
Location: cytosol
Enzyme or catalyst: Araip.CG0SE, biotin synthase activity (EC 2.8.1.6)
Where:
  Btn = biotin

Members (13): Araip.02P6R, Araip.0WM4W, Araip.1AP9K, Araip.41W37, Araip.58Y3G, Araip.5M6U3, Araip.CG0SE, Araip.HIG4P, Araip.JX92W, Araip.U7YWR, Araip.UB685, Araip.V0W6T, Araip.WEU8D

These steps make up the pathway: Biotin biosynthesis II
Plant Reactome R-AIP-1119610; GO: biotin biosynthetic process (GO:0009102)

Part of: Cofactor biosyntheses